# RNA biosynthesis > transcriptional regulation > transcription factor (S1Fa)

Organism: Ceratophyllum demersum
Source: MapMan bin assignment (PLAZA 5.0)

Genes assigned to this bin (2):
- CDE04G2181
- CDE07G1192

Identifier: 15.5.31
Parent bin: RNA biosynthesis > transcriptional regulation
